Pathway: Base excision repair - Branchiostoma floridae (Florida lancelet)
KEGG pathway bfo03410
Organism: Branchiostoma floridae (Florida lancelet) (Eukaryotes > Animals > other Chordates > Cephalochordates)
The steps and any description are KEGG's general ones. This genome's genes are matched to them by orthology.
Class: Genetic Information Processing > Replication and repair

Base excision repair (BER) is the predominant DNA damage repair pathway for the processing of small base lesions, derived from oxidation and alkylation damages. BER is normally defined as DNA repair initiated by lesion-specific DNA glycosylases and completed by either of the two sub-pathways: short-patch BER where only one nucleotide is replaced and long-patch BER where 2-13 nucleotides are replaced. Each sub-pathway of BER relies on the formation of protein complexes that assemble at the site of the DNA lesion and facilitate repair in a coordinated fashion. This process of complex formation appears to provide an increase in specificity and efficiency to the BER pathway, thereby facilitating the maintenance of genome integrity by preventing the accumulation of highly toxic repair intermediates.

## Genes
- 118403306: G/T mismatch-specific thymine DNA glycosylase-like [K20813; EC 3.2.2.29]
- 118403468: single-strand selective monofunctional uracil DNA glycosylase-like [K10800; EC 3.2.2.-]
- 118403597: ADP-ribose glycohydrolase ARH3-like [K11687; EC 3.2.1.143]
- 118403699: uracil-DNA glycosylase-like [K03648; EC 3.2.2.27]
- 118404511: protein mono-ADP-ribosyltransferase PARP4-like [K10798; EC 2.4.2.-]
- 118404821: replication factor C subunit 1-like [K10754]
- 118405649: DNA polymerase epsilon catalytic subunit A-like [K02324; EC 2.7.7.7]
- 118408039: DNA-(apurinic or apyrimidinic site) endonuclease-like [K10771; EC 3.1.11.2]
- 118410539: endonuclease 8-like 1 [K10567; EC 3.2.2.-, 4.2.99.18]
- 118410642: DNA polymerase subunit gamma-1-like isoform X1 [K02332; EC 2.7.7.7]
- 118410738: poly(ADP-ribose) glycohydrolase-like [K07759; EC 3.2.1.143]
- 118411507: DNA polymerase beta-like [K02330; EC 2.7.7.7, 4.2.99.-]
- 118412076: poly [ADP-ribose] polymerase 1-like [K24070; EC 2.4.2.30]
- 118412518: proliferating cell nuclear antigen [K04802]
- 118412821: proliferating cell nuclear antigen-like isoform X1 [K04802]
- 118412950: DNA polymerase lambda-like [K03512; EC 2.7.7.7, 4.2.99.-]
- 118413368: LOW QUALITY PROTEIN: uracil-DNA glycosylase-like [K03648; EC 3.2.2.27]
- 118414289: DNA polymerase delta catalytic subunit-like [K02327; EC 2.7.7.7]
- 118415266: protein mono-ADP-ribosyltransferase PARP3-like [K10798; EC 2.4.2.-]
- 118415294: endonuclease 8-like 2 [K10568; EC 3.2.2.-, 4.2.99.18]
- 118415537: LOW QUALITY PROTEIN: endonuclease 8-like 2 [K10568; EC 3.2.2.-, 4.2.99.18]
- 118416812: DNA repair protein XRCC1-like [K10803]
- 118418019: bifunctional polynucleotide phosphatase/kinase-like [K08073; EC 3.1.3.32, 2.7.1.78]
- 118418492: flap endonuclease 1 [K04799; EC 3.1.-.-]
- 118419438: endonuclease 8-like 3 [K10569; EC 3.2.2.-, 4.2.99.18]
- 118419930: replication factor C subunit 3-like [K10756]
- 118420604: poly [ADP-ribose] polymerase 2-like [K10798, K28005; EC 2.4.2.-, 2.4.2.30]
- 118421332: N-glycosylase/DNA lyase-like [K03660; EC 3.2.2.-, 4.2.99.18]
- 118422229: DNA polymerase epsilon subunit 2-like [K02325; EC 2.7.7.7]
- 118423557: uncharacterized protein LOC118423557 [K10803]
- 118425554: replication factor C subunit 2-like [K10755]
- 118425816: DNA polymerase delta subunit 4-like [K03505]
- 118425950: replication factor C subunit 5-like [K10756]
- 118426907: DNA polymerase epsilon subunit 3-like [K02326; EC 2.7.7.7]
- 118427207: replication factor C subunit 4-like [K10755]
- 118427403: DNA polymerase delta subunit 3-like [K03504]
- 118427672: tyrosyl-DNA phosphodiesterase 1-like [K10862; EC 3.1.4.-]
- 118428322: aprataxin-like [K10863; EC 3.6.1.70, 3.6.1.71, 3.6.1.72]
- 118428549: DNA ligase 1-like [K10747; EC 6.5.1.1, 6.5.1.6, 6.5.1.7]
- 118428716: DNA polymerase subunit gamma-2, mitochondrial-like isoform X1 [K02333]
- 118428752: probable endonuclease 4 [K10771; EC 3.1.11.2]
- 118428807: LOW QUALITY PROTEIN: endonuclease III-like protein 1 [K10773; EC 3.2.2.-, 4.2.99.18]
- 118429657: probable DNA-3-methyladenine glycosylase [K03652; EC 3.2.2.21]
- 118429771: DNA polymerase delta subunit 2-like [K02328]
- 118430506: DNA ligase 3-like isoform X1 [K10776; EC 6.5.1.1]
- 118431554: bifunctional polynucleotide phosphatase/kinase-like [K08073; EC 3.1.3.32, 2.7.1.78]
- 118432449: DNA polymerase epsilon subunit 4-like [K03506; EC 2.7.7.7]
- 118432558: adenine DNA glycosylase-like isoform X1 [K03575; EC 3.2.2.31]
